Organism: Fontimonas thermophila. Proteins placed by automatic annotation (unreviewed entries).

Member: anhydro-N-acetylmuramic acid kinase (EC 2.7.1.170). Genes: anmK (SAMN04488120_106123, A0A1I2JAN4)
  1,6-anhydro-N-acetyl-beta-muramate + ATP + H2O = N-acetyl-D-muramate 6-phosphate + ADP + H(+) [RHEA:24952]
Member: UDP-N-acetylmuramate L-alanyl-gamma-D-glutamyl-meso-2,6-diaminoheptanedioate ligase (EC 6.3.2.45). Genes: mpl (SAMN04488120_11812, A0A1I2KEZ9)
  UDP-N-acetyl-alpha-D-muramate + L-alanyl-gamma-D-glutamyl-meso-2,6-diaminopimelate + ATP = UDP-N-acetyl-alpha-D-muramoyl-L-alanyl-gamma-D-glutamyl-meso-2,6-diaminopimelate + ADP + phosphate + H(+) [RHEA:29563]
Other members. Genes: nagZ (SAMN04488120_11326, A0A1I2K4F5)

Pathway: peptidoglycan recycling (cell wall biogenesis) in Fontimonas thermophila.
